A KEGG organism pathway
Organism: Procambarus clarkii (red swamp crayfish) (Eukaryotes > Animals > other Arthropods > Crustaceans)
Projected from a reference pathway through KEGG orthologs, so not all of it need apply to this organism.

Reaction sequence 1:
1. L-Serine + L-Homocysteine => L-Cystathionine. L-Serine + L-Homocysteine <=> L-Cystathionine + H2O (R01290, EC 4.2.1.22). Catalysed by cystathionine beta-synthase: Cbs (123774180).
2. L-Cystathionine <=> L-Cysteine. L-Cystathionine + H2O <=> L-Cysteine + Ammonia + 2-Oxobutanoate (R01001, EC 4.4.1.1). Catalysed by cystathionine gamma-lyase: 123750623, 123774107.

Reaction sequence 2 (genes listed for only part of it):
1. L-Methionine => S-Adenosyl-L-methionine. Reaction R00177. No gene is listed for this step.
2. S-Adenosyl-L-methionine => S-Adenosylmethioninamine. S-Adenosyl-L-methionine + H+ <=> S-Adenosylmethioninamine + CO2 (R00178, EC 4.1.1.50). Catalysed by S-adenosylmethionine decarboxylase: SamDC (123759600).
3. S-Adenosylmethioninamine => 5'-Methylthioadenosine. Reaction R01920. No gene is listed for this step.
4. 5'-Methylthioadenosine => 5-Methylthio-D-ribose. Reaction R01401. No gene is listed for this step.
5. 5-Methylthio-D-ribose => S-Methyl-5-thio-D-ribose 1-phosphate. Reaction R04143. No gene is listed for this step.
Alternative to steps 4-5: 5'-Methylthioadenosine => S-Methyl-5-thio-D-ribose 1-phosphate. 5'-Methylthioadenosine + Orthophosphate <=> Adenine + S-Methyl-5-thio-D-ribose 1-phosphate (R01402, EC 2.4.2.28). Catalysed by 5'-methylthioadenosine phosphorylase: Mtap (123764723).
6. S-Methyl-5-thio-D-ribose 1-phosphate <=> S-Methyl-5-thio-D-ribulose 1-phosphate (R04420, EC 5.3.1.23). Catalysed by methylthioribose-1-phosphate isomerase: 123770548.
7. S-Methyl-5-thio-D-ribulose 1-phosphate => 2,3-Diketo-5-methylthiopentyl-1-phosphate. S-Methyl-5-thio-D-ribulose 1-phosphate <=> 2,3-Diketo-5-methylthiopentyl-1-phosphate + H2O (R07392, EC 4.2.1.109). Catalysed by methylthioribulose-1-phosphate dehydratase: 123774034.
8. 2,3-Diketo-5-methylthiopentyl-1-phosphate => 2-Hydroxy-3-keto-5-methylthiopentenyl-1-phosphate. Reaction R07393. No gene is listed for this step.
9. 2-Hydroxy-3-keto-5-methylthiopentenyl-1-phosphate => 1,2-Dihydroxy-5-(methylthio)pent-1-en-3-one. Reaction R07394. No gene is listed for this step.
Alternative to steps 8-9: 2,3-Diketo-5-methylthiopentyl-1-phosphate => 1,2-Dihydroxy-5-(methylthio)pent-1-en-3-one. 2,3-Diketo-5-methylthiopentyl-1-phosphate + H2O <=> 1,2-Dihydroxy-5-(methylthio)pent-1-en-3-one + Orthophosphate (R07395, EC 3.1.3.77). Catalysed by enolase-phosphatase E1: Enoph (123755011).
10. 1,2-Dihydroxy-5-(methylthio)pent-1-en-3-one => 4-Methylthio-2-oxobutanoic acid. 1,2-Dihydroxy-5-(methylthio)pent-1-en-3-one + Oxygen <=> 4-Methylthio-2-oxobutanoic acid + Formate (R07364, EC 1.13.11.54). Catalysed by 1,2-dihydroxy-3-keto-5-methylthiopentene dioxygenase: Adi1 (123764775).
11. 4-Methylthio-2-oxobutanoic acid => L-Methionine. 4-Methylthio-2-oxobutanoic acid + L-Glutamate <=> L-Methionine + 2-Oxoglutarate (R07396, EC 2.6.1.5). Catalysed by tyrosine aminotransferase: 123745669.

Further reactions:
L-Cystathionine => L-Homocysteine. L-Cystathionine + H2O <=> L-Homocysteine + Ammonia + Pyruvate (R01286, EC 4.4.1.13). Catalysed by kynurenine---oxoglutarate transaminase / cysteine-S-conjugate beta-lyase / glutamine---phenylpyruvate transaminase: 123747301.
L-Homocysteine => L-Methionine. 5-Methyltetrahydrofolate + L-Homocysteine <=> Tetrahydrofolate + L-Methionine (R00946, EC 2.1.1.13). Catalysed by 5-methyltetrahydrofolate--homocysteine methyltransferase: 123754994.
S-Adenosyl-L-homocysteine => L-Homocysteine. S-Adenosyl-L-homocysteine + H2O <=> Adenosine + L-Homocysteine (R00192, EC 3.13.2.1). Catalysed by adenosylhomocysteinase: 123746870, Ahcy (123769813).
S-Adenosyl-L-methionine => S-Adenosyl-L-homocysteine. S-Adenosyl-L-methionine + Glycine <=> S-Adenosyl-L-homocysteine + Sarcosine (R00367, EC 2.1.1.20). Catalysed by glycine N-methyltransferase: Gnmt (123771322).
S-Adenosylmethioninamine => 5'-Methylthioadenosine. S-Adenosylmethioninamine + Spermidine <=> 5'-Methylthioadenosine + Spermine (R02869, EC 2.5.1.22). Catalysed by spermine synthase: Sms (123764823).
1,2-Dihydroxy-5-(methylthio)pent-1-en-3-one => 3-(Methylthio)propanoate. 1,2-Dihydroxy-5-(methylthio)pent-1-en-3-one + Oxygen <=> 3-(Methylthio)propanoate + Formate + CO (R07363, EC 1.13.11.53). Catalysed by 1,2-dihydroxy-3-keto-5-methylthiopentene dioxygenase: Adi1.
L-Homocysteine => L-Methionine. Betaine + L-Homocysteine <=> N,N-Dimethylglycine + L-Methionine (R02821, EC 2.1.1.5). Catalysed by betaine-homocysteine S-methyltransferase: 123771683.
L-Homocysteine => L-Methionine. S-Methyl-L-methionine + L-Homocysteine <=> 2 L-Methionine (R11063, EC 2.1.1.10). Catalysed by homocysteine S-methyltransferase: 123759335.
2-Oxobutanoate <=> (S)-2-Aminobutanoate. (S)-2-Aminobutanoate + 2-Oxoglutarate <=> 2-Oxobutanoate + L-Glutamate (R10991, EC 2.6.1.42). Catalysed by branched-chain amino acid aminotransferase: Bcat (123765740), 138349716.
(S)-2-Aminobutanoate => gamma-L-Glutamyl-L-2-aminobutyrate. ATP + L-Glutamate + (S)-2-Aminobutanoate <=> ADP + Orthophosphate + gamma-L-Glutamyl-L-2-aminobutyrate (R10993, EC 6.3.2.2). Catalysed by glutamate---cysteine ligase catalytic subunit: Gclc (123772466); glutamate---cysteine ligase regulatory subunit: Gclm (123762345).
gamma-L-Glutamyl-L-2-aminobutyrate => Ophthalmate. ATP + gamma-L-Glutamyl-L-2-aminobutyrate + Glycine <=> ADP + Orthophosphate + Ophthalmate (R10994, EC 6.3.2.3). Catalysed by glutathione synthase: 123766293.
2-Oxobutanoate <=> (S)-2-Aminobutanoate. L-Alanine + 2-Oxobutanoate <=> Pyruvate + (S)-2-Aminobutanoate (R10992, EC 2.6.1.44). Catalysed by alanine-glyoxylate transaminase / (R)-3-amino-2-methylpropionate-pyruvate transaminase: 123769161.
L-Cysteine <=> Pyruvate. L-Cysteine + H2O <=> Hydrogen sulfide + Pyruvate + Ammonia (R00782, EC 4.4.1.1, 4.4.1.13). Catalysed by kynurenine---oxoglutarate transaminase / cysteine-S-conjugate beta-lyase / glutamine---phenylpyruvate transaminase: 123747301; cystathionine gamma-lyase: 123750623, 123774107.
3-Sulfino-L-alanine => 3-Sulfinylpyruvate. 3-Sulfino-L-alanine + 2-Oxoglutarate <=> 3-Sulfinylpyruvate + L-Glutamate (R02619, EC 2.6.1.1). Catalysed by aspartate aminotransferase, cytoplasmic: Got1 (123745787); aspartate aminotransferase, mitochondrial: Got2 (123757910).
L-Cysteine <=> Mercaptopyruvate. L-Cysteine + 2-Oxoglutarate <=> Mercaptopyruvate + L-Glutamate (R00895, EC 2.6.1.3). Catalysed by cysteine transaminase: Cisd2 (123774813).
Mercaptopyruvate => 3-Mercaptolactate. 3-Mercaptolactate + NAD+ <=> Mercaptopyruvate + NADH + H+ (R03104, EC 1.1.1.27). Catalysed by L-lactate dehydrogenase: Ldh (123764793).
L-Cysteine <=> Mercaptopyruvate. L-Cysteine + 2-Oxoglutarate <=> Mercaptopyruvate + Glutamate (R00896, EC 2.6.1.1). Catalysed by aspartate aminotransferase, cytoplasmic: Got1; aspartate aminotransferase, mitochondrial: Got2.
L-Cysteate <=> 3-Sulfopyruvate. L-Cysteate + 2-Oxoglutarate <=> 3-Sulfopyruvate + L-Glutamate (R02433, EC 2.6.1.1). Catalysed by aspartate aminotransferase, cytoplasmic: Got1; aspartate aminotransferase, mitochondrial: Got2.
L-Cystine => Thiocysteine. L-Cystine + H2O <=> Pyruvate + Ammonia + Thiocysteine (R02408, EC 4.4.1.1, 4.4.1.13). Catalysed by kynurenine---oxoglutarate transaminase / cysteine-S-conjugate beta-lyase / glutamine---phenylpyruvate transaminase: 123747301; cystathionine gamma-lyase: 123750623, 123774107.
L-Serine => Dehydroalanine. L-Serine <=> Dehydroalanine + H2O (R00590, EC 4.3.1.17). Catalysed by L-serine/L-threonine ammonia-lyase: 123765583.
O-Phospho-L-serine <=> 3-Phosphonooxypyruvate. O-Phospho-L-serine + 2-Oxoglutarate <=> 3-Phosphonooxypyruvate + L-Glutamate (R04173, EC 2.6.1.52). Catalysed by phosphoserine aminotransferase: 123746550.
3-Phosphonooxypyruvate <=> 3-Phospho-D-glycerate. 3-Phospho-D-glycerate + NAD+ <=> 3-Phosphonooxypyruvate + NADH + H+ (R01513, EC 1.1.1.95). Catalysed by D-3-phosphoglycerate dehydrogenase / 2-oxoglutarate reductase: 123764268.
(2R)-3-Sulfolactate <=> 3-Sulfopyruvate. (2R)-3-Sulfolactate + NAD+ <=> 3-Sulfopyruvate + NADH + H+ (R07136, EC 1.1.1.37). Catalysed by malate dehydrogenase: Mdh1 (123746835); malate dehydrogenase: Mdh2 (123767656).

Name of this pathway: Cysteine and methionine metabolism - Procambarus clarkii (red swamp crayfish)
KEGG pathway pcla00270
Class: Metabolism > Amino acid metabolism

Cysteine and methionine are sulfur-containing amino acids. Cysteine is synthesized from serine through different pathways in different organism groups. In bacteria and plants, cysteine is converted from serine (via acetylserine) by transfer of hydrogen sulfide. In animals, methionine-derived homocysteine is used as sulfur source and its condensation product with serine (cystathionine) is converted to cysteine. Cysteine is metabolized to pyruvate in multiple routes. Methionine is an essential amino acid, which animals cannot synthesize. In bacteria and plants, methionine is synthesized from aspartate. S-Adenosylmethionine (SAM), synthesized from methionine and ATP, is a methyl group donor in many important transfer reactions including DNA methylation for regulation of gene expression. SAM may also be used to regenerate methionine in the methionine salvage pathway.

Modules complete in this genome:
Cysteine biosynthesis, homocysteine + serine => cysteine (M00338)
